Organism: Lolium perenne
Source: MapMan bin assignment (PLAZA 5.0)

Genes assigned to this bin (1):
- V3.Lp_chr1_0G14036

MapMan bin: Photosynthesis > photophosphorylation > ATP synthase complex > peripheral CF1 subcomplex > subunit alpha
Identifier: 1.1.9.2.1
Parent bin: Photosynthesis > photophosphorylation > ATP synthase complex > peripheral CF1 subcomplex
